Organism: Cucumis melo

Inferred computationally, by protein orthology, from the curated rice pathway; names of forms and residue numbers follow that pathway's proteins.

Steps:

1. glutamate synthesis (NADH dependent) plastidic
Inputs: NADH + H+ + L-Gln + 2OG
Outputs: NAD+ + 2 L-Glu
Location: plastid stroma
Catalyst: MELO3C008481.2, glutamate synthase (NADH) activity (EC 1.4.1.14)
Where:
  L-Gln = L-glutamine zwitterion
  2OG = 2-oxoglutarate(2-)
  L-Glu = L-glutamate(1-)
Follows, from another pathway: Formation of L-Gln from L-Glu in cytosol

Genes (1): MELO3C008481.2

Pathway: Glutamate biosynthesis IV
Plant Reactome R-CML-1119535; GO: L-glutamate biosynthetic process (GO:0097054)

Part of: Amino acid biosynthesis